Pathway: Fatty acid degradation - Sulfurimonas marina
KEGG pathway smax00071
Organism: Sulfurimonas marina (Prokaryotes > Bacteria > Campylobacterota > Sulfurimonas)
Projected from a reference pathway through KEGG orthologs, so not all of it need apply to this organism.
Only part of this genome's gene assignments is listed here.
Class: Metabolism > Lipid metabolism

Reactions:
- Hexadecanoic acid <=> Palmitoyl-CoA. ATP + Hexadecanoic acid + CoA <=> AMP + Palmitoyl-CoA + Diphosphate (R01280, EC 6.2.1.3). Catalysed by long-chain-fatty-acid---CoA ligase: FJR03_06475.
- Acyl-carrier protein + Long-chain fatty acid <=> Long-chain acyl-[acyl-carrier protein]. ATP + Long-chain fatty acid + Acyl-carrier protein <=> AMP + Diphosphate + Long-chain acyl-[acyl-carrier protein] (R01406, EC 6.2.1.20). Catalysed by acyl-[acyl-carrier-protein]-phospholipid O-acyltransferase / long-chain-fatty-acid--[acyl-carrier-protein] ligase: FJR03_06710.

Modules complete in this genome:
- beta-Oxidation, acyl-CoA synthesis (M00086)
